Pathway: Chloroalkane and chloroalkene degradation - Candidatus Thiodictyon syntrophicum
KEGG pathway tsy00625
Organism: Candidatus Thiodictyon syntrophicum (Prokaryotes > Bacteria > other Gammaproteobacteria > Thiodictyon)
Projected from a reference pathway through KEGG orthologs, so not all of it need apply to this organism.
Only part of this genome's gene assignments is listed here.
Class: Metabolism > Xenobiotics biodegradation and metabolism

Reactions:
* Acetylene => Ethylene. Acetylene + Reduced ferredoxin + 2 H+ + ATP + H2O <=> Ethylene + Oxidized ferredoxin + ADP + Orthophosphate (R05496, EC 1.18.6.1). Catalysed by nitrogenase molybdenum-iron protein alpha chain: THSYN_08880; nitrogenase molybdenum-iron protein beta chain: THSYN_08875.
